Glucocorticoid biosynthesis in Homo sapiens
Subsystem of ecHepG2_batch (ecModels, ecHepG2), a genome-scale metabolic model of Homo sapiens. It holds 5 reactions and 3 genes.

reaction | equation | compartment | EC | gene rule | PMID
HMR_1981No1: (No1) | H+ [cytosol] + NADPH [cytosol] + O2 [cytosol] + progesterone [cytosol] + 0.0057511 prot_P05093 [extracellular] -> 17alpha-hydroxyprogesterone [cytosol] + H2O [cytosol] + NADP+ [cytosol] | several | - | CYP17A1 | -
arm_HMR_1985: (arm) | 17alpha-hydroxyprogesterone + H+ + NADPH + O2 -> pmet_HMR_1985 | cytosol | - | CYP17A1 or BCO2 | -
HMR_1985No1: (No1) | 2.1701e-06 prot_P05093 [extracellular] + pmet_HMR_1985 [cytosol] -> 4-androstene-3,17-dione [cytosol] + acetate [cytosol] + H2O [cytosol] + NADP+ [cytosol] | several | - | CYP17A1 | -
HMR_1985No2: (No2) | pmet_HMR_1985 [cytosol] + 0.052411 prot_Q9BYV7 [extracellular] -> 4-androstene-3,17-dione [cytosol] + acetate [cytosol] + H2O [cytosol] + NADP+ [cytosol] | several | - | BCO2 | -
HMR_1988No1: (No1) | 17alpha-hydroxyprogesterone [cytosol] + H+ [cytosol] + NADPH [cytosol] + O2 [cytosol] + 6.9444e-05 prot_P08686 [extracellular] -> 11-deoxycortisol [cytosol] + H2O [cytosol] + NADP+ [cytosol] | several | - | CYP21A2 | -